EMBL GEMs Arenitalea lutea P7 3 5: Aromatic Compounds Degradation, B Ketoadipate pathway
Organism: Arenitalea lutea P7 3 5
4 reactions and 1 gene.
The model file names no subsystems; reactions are grouped by the subsystem or pathway that their identifiers have in BiGG, VMH, KEGG or MetaCyc, so a group may be only a fragment of its pathway.

1. Dehydroshikimate dehydratase, EC 4.2.1.118
   3-Dehydroshikimate => H2O + 3,4-Dihydroxybenzoate  (cytosol)

2. Protocatechuate 3 4 dioxygenase, EC 1.13.11.3
   O2 + 3,4-Dihydroxybenzoate => 2 H+ + Cis,cis-Butadiene-1,2,4-tricarboxylate  (cytosol)

3. MUCCY kt, EC 5.5.1.2
   H+ + Cis,cis-Butadiene-1,2,4-tricarboxylate => 4-Carboxymuconolactone  (cytosol)

4. 3-oxoadipate enol-lactone hydrolase, EC 3.1.1.24
   H2O + 5-Oxo-4,5-dihydrofuran-2-acetate => H+ + 3-Oxoadipate  (cytosol)
   Genes: WP_019385983.1